Glycine biosynthesis in Psychrosphaera haliotis

Class: Amino-acid biosynthesis. Proteins placed by automatic annotation (unreviewed entries).

Sub-pathway: glycine from L-serine
Step 1 of 1: glycine hydroxymethyltransferase (EC 2.1.2.1). Genes: glyA (GNP35_06410, A0A6N8F9L1)
  (6R)-5,10-methylene-5,6,7,8-tetrahydrofolate + glycine + H2O = (6S)-5,6,7,8-tetrahydrofolate + L-serine [RHEA:15481]
